Aminoacyl-tRNA biosynthesis - Aquimarina besae
KEGG pathway abez00970
Organism: Aquimarina besae (Prokaryotes > Bacteria > Bacteroidota > Aquimarina)
Derived from the reference map by orthology, which does not show that the pathway is active here.
Only part of this genome's gene assignments is listed here.
Class: Genetic Information Processing > Translation

## Reactions
L-Tyrosine => L-Tyrosyl-tRNA(Tyr). ATP + L-Tyrosine + tRNA(Tyr) <=> AMP + Diphosphate + L-Tyrosyl-tRNA(Tyr) (R02918, EC 6.1.1.1). Catalysed by tyrosyl-tRNA synthetase: tyrS (ACE94K_02115).
L-Arginine => L-Arginyl-tRNA(Arg). ATP + L-Arginine + tRNA(Arg) <=> AMP + Diphosphate + L-Arginyl-tRNA(Arg) (R03646, EC 6.1.1.19). Catalysed by arginyl-tRNA synthetase: argS (ACE94K_21960).
L-Asparagine => L-Asparaginyl-tRNA(Asn). ATP + L-Asparagine + tRNA(Asn) <=> AMP + Diphosphate + L-Asparaginyl-tRNA(Asn) (R03648, EC 6.1.1.22). Catalysed by asparaginyl-tRNA synthetase: asnS (ACE94K_06510).
L-Cysteine => L-Cysteinyl-tRNA(Cys). ATP + L-Cysteine + tRNA(Cys) <=> AMP + Diphosphate + L-Cysteinyl-tRNA(Cys) (R03650, EC 6.1.1.16). Catalysed by cysteinyl-tRNA synthetase: cysS (ACE94K_21680).
L-Histidine => L-Histidyl-tRNA(His). ATP + L-Histidine + tRNA(His) <=> AMP + Diphosphate + L-Histidyl-tRNA(His) (R03655, EC 6.1.1.21). Catalysed by histidyl-tRNA synthetase: hisS (ACE94K_17030).
L-Isoleucine => L-Isoleucyl-tRNA(Ile). ATP + L-Isoleucine + tRNA(Ile) <=> AMP + Diphosphate + L-Isoleucyl-tRNA(Ile) (R03656, EC 6.1.1.5). Catalysed by isoleucyl-tRNA synthetase: ileS (ACE94K_02765).
L-Leucine => L-Leucyl-tRNA. ATP + L-Leucine + tRNA(Leu) <=> AMP + Diphosphate + L-Leucyl-tRNA (R03657, EC 6.1.1.4). Catalysed by leucyl-tRNA synthetase: leuS (ACE94K_02200).
L-Lysine => L-Lysyl-tRNA. ATP + L-Lysine + tRNA(Lys) <=> AMP + Diphosphate + L-Lysyl-tRNA (R03658, EC 6.1.1.6). Catalysed by lysyl-tRNA synthetase, class II: lysS (ACE94K_00100).
L-Phenylalanine => L-Phenylalanyl-tRNA(Phe). ATP + L-Phenylalanine + tRNA(Phe) <=> AMP + Diphosphate + L-Phenylalanyl-tRNA(Phe) (R03660, EC 6.1.1.20). Catalysed by phenylalanyl-tRNA synthetase alpha chain: pheS (ACE94K_04565); phenylalanyl-tRNA synthetase beta chain: pheT (ACE94K_18910).
L-Proline => L-Prolyl-tRNA(Pro). ATP + L-Proline + tRNA(Pro) <=> AMP + Diphosphate + L-Prolyl-tRNA(Pro) (R03661, EC 6.1.1.15). Catalysed by prolyl-tRNA synthetase: proS (ACE94K_21650).
L-Serine => L-Seryl-tRNA(Ser). ATP + L-Serine + tRNA(Ser) <=> AMP + Diphosphate + L-Seryl-tRNA(Ser) (R03662, EC 6.1.1.11). Catalysed by seryl-tRNA synthetase: serS (ACE94K_04755).
L-Threonine => L-Threonyl-tRNA(Thr). ATP + L-Threonine + tRNA(Thr) <=> AMP + Diphosphate + L-Threonyl-tRNA(Thr) (R03663, EC 6.1.1.3). Catalysed by threonyl-tRNA synthetase: thrS (ACE94K_12775).
L-Tryptophan => L-Tryptophanyl-tRNA(Trp). ATP + L-Tryptophan + tRNA(Trp) <=> AMP + Diphosphate + L-Tryptophanyl-tRNA(Trp) (R03664, EC 6.1.1.2). Catalysed by tryptophanyl-tRNA synthetase: trpS (ACE94K_04595).
L-Aspartate => L-Aspartyl-tRNA(Asp). tRNA(Asp) + L-Aspartate + ATP <=> L-Aspartyl-tRNA(Asp) + Diphosphate + AMP (R05577, EC 6.1.1.12). Catalysed by aspartyl-tRNA synthetase: aspS (ACE94K_06015).
L-Glutamate => L-Glutamyl-tRNA(Glu). tRNA(Glu) + L-Glutamate + ATP <=> L-Glutamyl-tRNA(Glu) + Diphosphate + AMP (R05578, EC 6.1.1.17). Catalysed by glutamyl-tRNA synthetase: gltX (ACE94K_03735).
L-Serine => L-Seryl-tRNA(Sec). ATP + L-Serine + tRNA(Sec) <=> AMP + Diphosphate + L-Seryl-tRNA(Sec) (R08218, EC 6.1.1.11). Catalysed by seryl-tRNA synthetase: serS.
